Glycerophospholipid metabolism in Haloarcula salinisoli

Class: Membrane lipid metabolism. Proteins placed by automatic annotation (unreviewed entries).

Member: geranylgeranylglycerol-phosphate geranylgeranyltransferase (EC 2.5.1.42). Genes: EGD98_14070 (A0A8J8C8Z8)
  sn-3-O-(geranylgeranyl)glycerol 1-phosphate + (2E,6E,10E)-geranylgeranyl diphosphate = 2,3-bis-O-(geranylgeranyl)-sn-glycerol 1-phosphate + diphosphate [RHEA:18109]
Member: sn-glycerol-1-phosphate dehydrogenase (EC 1.1.1.261). Genes: egsA (EGD98_02135, A0A8J7YGT9)
  sn-glycerol 1-phosphate + NAD(+) = dihydroxyacetone phosphate + NADH + H(+) [RHEA:21412]
  sn-glycerol 1-phosphate + NADP(+) = dihydroxyacetone phosphate + NADPH + H(+) [RHEA:21416]
Member: phosphoglycerol geranylgeranyltransferase (EC 2.5.1.41). Genes: EGD98_01385 (A0A8J7YAD1)
  sn-glycerol 1-phosphate + (2E,6E,10E)-geranylgeranyl diphosphate = sn-3-O-(geranylgeranyl)glycerol 1-phosphate + diphosphate [RHEA:23404]
Member: CDP-2,3-bis-(O-geranylgeranyl)-sn-glycerol synthase (EC 2.7.7.67). Genes: carS (EGD98_12975, A0A8J7YMQ2)
  2,3-bis-O-(geranylgeranyl)-sn-glycerol 1-phosphate + CTP + H(+) = CDP-2,3-bis-O-(geranylgeranyl)-sn-glycerol + diphosphate [RHEA:25690]
